Organism: Jiangella rhizosphaerae. Proteins placed by automatic annotation (unreviewed entries).

Sub-pathway: (S)-tetrahydrodipicolinate from L-aspartate
Step 1 of 4: aspartate kinase (EC 2.7.2.4). Genes: DY240_15925 (A0A418KNY1)
  L-aspartate + ATP = 4-phospho-L-aspartate + ADP [RHEA:23776]
Step 2 of 4: aspartate-semialdehyde dehydrogenase (EC 1.2.1.11). Genes: asd (DY240_15930, A0A418KPJ7)
  L-aspartate 4-semialdehyde + phosphate + NADP(+) = 4-phospho-L-aspartate + NADPH + H(+) [RHEA:24284]
Step 3 of 4: 4-hydroxy-tetrahydrodipicolinate synthase (EC 4.3.3.7). Genes: dapA (DY240_28125, A0A418KHF2)
  L-aspartate 4-semialdehyde + pyruvate = (2S,4S)-4-hydroxy-2,3,4,5-tetrahydrodipicolinate + H2O + H(+) [RHEA:34171]
Step 4 of 4: 4-hydroxy-tetrahydrodipicolinate reductase (EC 1.17.1.8). Genes: dapB (DY240_30655, A0A418KG36)
  (S)-2,3,4,5-tetrahydrodipicolinate + NADP(+) + H2O = (2S,4S)-4-hydroxy-2,3,4,5-tetrahydrodipicolinate + NADPH + H(+) [RHEA:35331]
  (S)-2,3,4,5-tetrahydrodipicolinate + NAD(+) + H2O = (2S,4S)-4-hydroxy-2,3,4,5-tetrahydrodipicolinate + NADH + H(+) [RHEA:35323]

Sub-pathway: LL-2,6-diaminopimelate from (S)-tetrahydrodipicolinate (succinylase route)
Step 1 of 3: 2,3,4,5-tetrahydropyridine-2,6-dicarboxylate N-succinyltransferase (EC 2.3.1.117). Genes: dapD (DY240_26980, A0A418KID9)
  (S)-2,3,4,5-tetrahydrodipicolinate + succinyl-CoA + H2O = (S)-2-succinylamino-6-oxoheptanedioate + CoA [RHEA:17325]

Sub-pathway: DL-2,6-diaminopimelate from LL-2,6-diaminopimelate
Step 1 of 1: diaminopimelate epimerase (EC 5.1.1.7). Genes: dapF (DY240_05785, A0A418KUS6)
  (2S,6S)-2,6-diaminopimelate = meso-2,6-diaminopimelate [RHEA:15393]

Sub-pathway: L-lysine from DL-2,6-diaminopimelate
Step 1 of 1: diaminopimelate decarboxylase (EC 4.1.1.20). Genes: lysA (DY240_28210, A0A418KHM6)
  meso-2,6-diaminopimelate + H(+) = L-lysine + CO2 [RHEA:15101]

Pathway: L-lysine biosynthesis via DAP pathway (amino-acid biosynthesis) in Jiangella rhizosphaerae.
